Inflorescence development

Organism: Humulus lupulus
Source: Plant Reactome R-HLH-8934088; GO: inflorescence development (GO:0010229)

Inferred computationally, by protein orthology, from the curated rice pathway; names of forms and residue numbers follow that pathway's proteins.

Part of: Reproductive structure development
Sub-pathways:
- Long day regulated expression of florigens
- Short day regulated expression of florigens
- Transition from vegetative to reproductive shoot apical meristem

Members (sub-pathways included) (17): HUMLU_hap_000018F_033.g3.t1, HUMLU_hap_000018F_033.g4.t6, HUMLU_hap_000113F_020.g27.t1, HUMLU_hap_000139F_014.g1.t1, HUMLU_hap_000719F_006.g2.t1, HUMLU_hap_000971F_013.g8.t1, HUMLU_hap_001040F_001.g4.t1, HUMLU_hap_001040F_017.g20.t1, HUMLU_hap_001237F_005.g1.t1, HUMLU_hap_001424F_011.g1.t1, HUMLU_hap_001424F_016.g2.t1, HUMLU_hap_003053F.g3.t2, HUMLU_hap_005326F_002.g2.t1, HUMLU_hap_005516F_001.g1.t1, HUMLU_hap_005878F.g3.t1, HUMLU_hap_007395F.g4.t1, HUMLU_hap_008802F_001.g2.t1